A KEGG organism pathway
Organism: Bos mutus (wild yak) (Eukaryotes > Animals > Mammals > Artiodactyla)
Genes are placed on KEGG's reference pathway by orthology. The organism may not use every step.

## Interactions and regulation (reference wiring, genes placed by orthology)
  ITPR1/ITPR3 is linked to NOS1 and CALM2 group (CALM2, CALML3, CALM1, CALM3, CALML4, CALML6, 102265605 [CALM], 102266295 [CALM], 102271961 [CALM], 102280361 [CALM], 102287375 [CALM]) via Calcium cation.
  CALM2 group activates CAMK2A group (CAMK2A, CAMK2G, CAMK2D, CAMK2B).
  CAMK2A group activates NOS1 by phosphorylation.
  CAMK2A group indirectly activates MAPK3/MAPK1.
  NOS1 is linked to MAPK3/MAPK1 and RASD1 via Nitric oxide.
  NOS1 binds NOS1AP.
  NOS1AP binds RASD1.
  RASD1 activates GNAI1 group (GNAI1, GNAI2, GNAI3, GNAO1, GNB1, GNB2, GNB3, GNB4, GNB5, GNG2, GNG3, GNG4, GNG5, GNG7, GNG8, GNG10, GNG11, GNG14, GNG12, GNG13, GNGT1, GNGT2, 102269855 [GNG5]).
  GNAI1 group indirectly activates MAPK3/MAPK1.
  MAPK3/MAPK1 activates RPS6KA5 by phosphorylation.
  RPS6KA5 activates CREB1 by phosphorylation.
  CREB1 induces expression of PER1/PER2/PER3 and FOS.
  RYR1/RYR2/RYR3 is linked to NOS1 and CALM2 group via Calcium cation.
  L-Glutamate is linked to GRIA1 group (GRIA1, GRIA2, GRIA3, GRIA4) and GRIN1 group (GRIN1, GRIN2A, GRIN2B, GRIN2C, GRIN2D) (relation type not given).
  GRIN1 group is linked to NOS1 and CALM2 group via Calcium cation.
  GRIN1 group indirectly activates CACNA1G/CACNA1H/CACNA1I.
  CACNA1G/CACNA1H/CACNA1I is linked to NOS1 and CALM2 group via Calcium cation.
  GRIA1 group indirectly activates GRIN1 group.
  GRIN1 group indirectly activates CACNA1C/CACNA1D.
  CACNA1C/CACNA1D is linked to CALM2 group and NOS1 via Calcium cation.
  NOS1 is linked to GUCY1A2 group (GUCY1A2, GUCY1A1, GUCY1B1, 102285947 [GUCY1B]) via Nitric oxide.
  GUCY1A2 group is linked to PRKG1/PRKG2/102270503 [PRKG2] via 3',5'-Cyclic GMP.
  PRKG1/PRKG2/102270503 [PRKG2] indirectly activates CREB1.
  ADCYAP1 activates ADCYAP1R1.
  ADCYAP1R1 activates GNB1 group (GNB1, GNB2, GNB3, GNB4, GNB5, GNG2, GNG3, GNG4, GNG5, GNG7, GNG8, GNG10, GNG11, GNG14, GNG12, GNG13, GNGT1, GNGT2, 102266153 [GNAS], 102286123 [GNAS], 102269855 [GNG5]).
  GNB1 group activates ADCY1 group (ADCY1, ADCY2, ADCY3, ADCY4, ADCY5, ADCY6, ADCY7, ADCY8, ADCY9, ADCY10).
  ADCY1 group is linked to PRKACB/PRKACA via 3',5'-Cyclic AMP.
  PRKACB/PRKACA activates CREB1 by phosphorylation.
  PRKACB/PRKACA indirectly activates RPS6KA5.
  ADCYAP1R1 activates 102266153 [GNAS]/102286123 [GNAS].
  102266153 [GNAS]/102286123 [GNAS] activates ADCY1 group.
  102266153 [GNAS]/102286123 [GNAS] dissociates from GNB2 group (GNB1, GNB2, GNB3, GNB4, GNB5, GNG2, GNG3, GNG4, GNG5, GNG7, GNG8, GNG10, GNG11, GNG14, GNG12, GNG13, GNGT1, GNGT2, 102269855 [GNG5]).
  GNB2 group indirectly activates MAPK3/MAPK1.
  RASD1 indirectly inhibits GNB2 group and PRKACB/PRKACA.
  Melatonin is linked to MTNR1B and MTNR1A (relation type not given).
  MTNR1B activates GNAI2 group (GNAI1, GNAI2, GNAI3, GNB1, GNB2, GNB3, GNB4, GNB5, GNG2, GNG3, GNG4, GNG5, GNG7, GNG8, GNG10, GNG11, GNG14, GNG12, GNG13, GNGT1, GNGT2, 102269855 [GNG5]) and GNAQ group (GNAQ, GNB1, GNB2, GNB3, GNB4, GNB5, GNG2, GNG3, GNG4, GNG5, GNG7, GNG8, GNG10, GNG11, GNG14, GNG12, GNG13, GNGT1, GNGT2, 102269855 [GNG5]).
  GNAI2 group inhibits ADCY1 group.
  GNAQ group activates PLCB4 group (PLCB4, PLCB1, PLCB3, PLCB2).
  PLCB4 group is linked to PRKCA/PRKCB/PRKCG via Diacylglycerol.
  MTNR1A activates GNAI2 group.
  GNAI2 group activates KCNJ3 group (KCNJ3, KCNJ6, KCNJ9, KCNJ5).

## Genes
  102265605: calmodulin-alpha [K02183]
  102266295: calmodulin [K02183]
  CALM2 (102268061): calmodulin-2 isoform X2 [K02183]
  CALML3 (102269657): calmodulin-like protein 3 [K02183]
  102271961: calmodulin-2/4-like [K02183]
  102280361: calmodulin-alpha [K02183]
  CALM1 (102281667): calmodulin-1 isoform X1 [K02183]
  CALM3 (102282476): calmodulin-3 [K02183]
  CALML4 (102284406): calmodulin-like protein 4 [K02183]
  CALML6 (102285968): LOW QUALITY PROTEIN: calmodulin-like protein 6 [K02183]
  102287375: calmodulin [K02183]
  PER2 (102272325): period circadian protein 2 [K02633]
  PRKCA (102278724): protein kinase C alpha type isoform X1 [K02677; EC 2.7.11.13]
  MTNR1A (102270970): melatonin receptor type 1A [K04285]
  MTNR1B (102277187): melatonin receptor type 1B [K04286]
  PRKACB (102269124): cAMP-dependent protein kinase catalytic subunit beta isoform X1 [K04345; EC 2.7.11.11]
  PRKACA (102281757): LOW QUALITY PROTEIN: cAMP-dependent protein kinase catalytic subunit alpha [K04345; EC 2.7.11.11]
  GNG14 (102271265): guanine nucleotide-binding protein G(I)/G(S)/G(O) subunit gamma-7 [K04347]
  GNG12 (102287427): guanine nucleotide-binding protein G(I)/G(S)/G(O) subunit gamma-12 [K04347]
  MAPK3 (102272368): mitogen-activated protein kinase 3 [K04371; EC 2.7.11.24]
  MAPK1 (102284931): mitogen-activated protein kinase 1 [K04371; EC 2.7.11.24]
  FOS (102275053): protein c-Fos [K04379]
  RPS6KA5 (102283727): ribosomal protein S6 kinase alpha-5 isoform X1 [K04445; EC 2.7.11.1]
  CAMK2A (102271451): calcium/calmodulin-dependent protein kinase type II subunit alpha [K04515; EC 2.7.11.17]
  CAMK2G (102279381): calcium/calmodulin-dependent protein kinase type II subunit gamma isoform X1 [K04515; EC 2.7.11.17]
  CAMK2D (102280002): calcium/calmodulin-dependent protein kinase type II subunit delta isoform X1 [K04515; EC 2.7.11.17]
  CAMK2B (102281822): calcium/calmodulin-dependent protein kinase type II subunit beta isoform X1 [K04515; EC 2.7.11.17]
  GNAO1 (102280695): G protein subunit alpha o1 [K04534]
  GNB1 (102270539): guanine nucleotide-binding protein G(I)/G(S)/G(T) subunit beta-1 [K04536]
  GNB2 (102272842): guanine nucleotide-binding protein G(I)/G(S)/G(T) subunit beta-2 [K04537]
  GNB4 (102275603): guanine nucleotide-binding protein subunit beta-4 [K04538]
  GNB5 (102273730): guanine nucleotide-binding protein subunit beta-5 [K04539]
  GNG3 (102271562): guanine nucleotide-binding protein G(I)/G(S)/G(O) subunit gamma-3 [K04540]
  GNG4 (102279686): guanine nucleotide-binding protein G(I)/G(S)/G(O) subunit gamma-4 [K04541]
  GNG5 (102266890): guanine nucleotide-binding protein G(I)/G(S)/G(O) subunit gamma-5 [K04542]
  102269855: guanine nucleotide-binding protein G(I)/G(S)/G(O) subunit gamma-5 [K04542]
  GNG7 (102266700): guanine nucleotide-binding protein G(I)/G(S)/G(O) subunit gamma-7 [K04543]
  GNG8 (106701100): guanine nucleotide-binding protein G(I)/G(S)/G(O) subunit gamma-8 [K04544]
  GNG10 (106701364): guanine nucleotide-binding protein G(I)/G(S)/G(O) subunit gamma-10 [K04545]
  GNG11 (102266636): guanine nucleotide-binding protein G(I)/G(S)/G(O) subunit gamma-11 [K04546]
  GNG13 (102287565): guanine nucleotide-binding protein G(I)/G(S)/G(O) subunit gamma-13 [K04547]
  GNGT1 (102266141): guanine nucleotide-binding protein G(T) subunit gamma-T1 isoform X1 [K04548]
  GNGT2 (102270926): guanine nucleotide-binding protein G(I)/G(S)/G(O) subunit gamma-T2 [K04549]
  ADCYAP1R1 (102268585): pituitary adenylate cyclase-activating polypeptide type I receptor isoform X1 [K04587]
  GNAI1 (102273920): G protein subunit alpha i1 [K04630]
  GNAI2 (102274651): G protein subunit alpha i2 [K04630]
  GNAI3 (102285228): G protein subunit alpha i3 [K04630]
  102266153: guanine nucleotide-binding protein G(s) subunit alpha isoforms XLas [K04632]
  102286123: neuroendocrine secretory protein 55 [K04632]
  GNAQ (102287414): G protein subunit alpha q [K04634]
  CACNA1C (102277590): voltage-dependent L-type calcium channel subunit alpha-1C isoform X1 [K04850]
  CACNA1D (102271623): voltage-dependent L-type calcium channel subunit alpha-1D isoform X5 [K04851]
  CACNA1G (102280279): voltage-dependent T-type calcium channel subunit alpha-1G isoform X1 [K04854]
  CACNA1H (102276868): voltage-dependent T-type calcium channel subunit alpha-1H isoform X1 [K04855]
  CACNA1I (102272298): LOW QUALITY PROTEIN: voltage-dependent T-type calcium channel subunit alpha-1I [K04856]
  ITPR1 (102269088): inositol 1,4,5-trisphosphate-gated calcium channel ITPR1 isoform X1 [K04958]
  ITPR3 (102271039): inositol 1,4,5-trisphosphate-gated calcium channel ITPR3 [K04960]
  RYR1 (102275567): ryanodine receptor 1 [K04961]
  RYR2 (102280999): ryanodine receptor 2 [K04962]
  RYR3 (102270854): LOW QUALITY PROTEIN: ryanodine receptor 3 [K04963]
  KCNJ3 (102269266): potassium voltage-gated channel subfamily J member 3 [K04997]
  KCNJ5 (102266376): potassium voltage-gated channel subfamily J member 5 [K04999]
  KCNJ6 (102274100): potassium voltage-gated channel subfamily J member 6 [K05000]
  KCNJ9 (102271283): potassium voltage-gated channel subfamily J member 9 [K05002]
  GRIA1 (102268808): glutamate ionotropic receptor AMPA type subunit 1 [K05197]
  GRIA2 (102281980): glutamate ionotropic receptor AMPA type subunit 2 [K05198]
  GRIA3 (102274060): glutamate ionotropic receptor AMPA type subunit 3 [K05199]
  GRIA4 (102281705): glutamate ionotropic receptor AMPA type subunit 4 [K05200]
  GRIN1 (102276953): glutamate receptor ionotropic, NMDA 1 isoform X1 [K05208]
  GRIN2A (102283831): glutamate receptor ionotropic, NMDA 2A isoform X1 [K05209]
  GRIN2B (102273574): glutamate receptor ionotropic, NMDA 2B [K05210]
  GRIN2C (102272710): LOW QUALITY PROTEIN: glutamate receptor ionotropic, NMDA 2C [K05211]
  GRIN2D (102266852): glutamate receptor ionotropic, NMDA 2D [K05212]
  ADCYAP1 (102267694): pituitary adenylate cyclase-activating polypeptide [K05262]
  PLCB4 (102264989): 1-phosphatidylinositol 4,5-bisphosphate phosphodiesterase beta-4 isoform X1 [K05858; EC 3.1.4.11]
  PLCB1 (102273347): 1-phosphatidylinositol 4,5-bisphosphate phosphodiesterase beta-1 isoform X1 [K05858; EC 3.1.4.11]
  PLCB3 (102276260): 1-phosphatidylinositol 4,5-bisphosphate phosphodiesterase beta-3 isoform X1 [K05858; EC 3.1.4.11]
  PLCB2 (102278948): LOW QUALITY PROTEIN: 1-phosphatidylinositol 4,5-bisphosphate phosphodiesterase beta-2 [K05858; EC 3.1.4.11]
  CREB1 (102281756): cyclic AMP-responsive element-binding protein 1 isoform X1 [K05870]
  PRKG1 (102279305): protein kinase, cGMP-dependent, type I [K07376; EC 2.7.11.12]
  GNB3 (102281665): guanine nucleotide-binding protein G(I)/G(S)/G(T) subunit beta-3 isoform X3 [K07825]
  GNG2 (102266170): guanine nucleotide-binding protein G(I)/G(S)/G(O) subunit gamma-2 [K07826]
  RASD1 (102269724): ras related dexamethasone induced 1 [K07843]
  ADCY1 (102267116): adenylate cyclase type 1 [K08041; EC 4.6.1.1]
  ADCY2 (102274117): adenylate cyclase type 2 [K08042; EC 4.6.1.1]
  ADCY3 (102282732): adenylate cyclase type 3 [K08043; EC 4.6.1.1]
  ADCY4 (102286168): LOW QUALITY PROTEIN: adenylate cyclase type 4 [K08044; EC 4.6.1.1]
  ADCY5 (102276460): adenylate cyclase type 5 [K08045; EC 4.6.1.1]
  ADCY6 (102265325): adenylate cyclase type 6 isoform X1 [K08046; EC 4.6.1.1]
  ADCY7 (102266966): adenylate cyclase type 7 isoform X1 [K08047; EC 4.6.1.1]
  ADCY8 (102272964): adenylate cyclase type 8 isoform X1 [K08048; EC 4.6.1.1]
  ADCY9 (102285642): adenylate cyclase type 9 isoform X1 [K08049; EC 4.6.1.1]
  ADCY10 (102282921): adenylate cyclase 10, soluble [K11265; EC 4.6.1.1]
  GUCY1A2 (102280817): guanylate cyclase 1 soluble subunit alpha 2 [K12318; EC 4.6.1.2]
  GUCY1A1 (102281834): guanylate cyclase 1 soluble subunit alpha [K12318; EC 4.6.1.2]
  GUCY1B1 (102282106): guanylate cyclase 1 soluble subunit beta [K12319; EC 4.6.1.2]
  102285947: guanylate cyclase soluble subunit beta-2-like [K12319; EC 4.6.1.2]
  NOS1 (102280537): nitric oxide synthase 1 isoform X2 [K13240; EC 1.14.13.39]
  NOS1AP (102266917): nitric oxide synthase 1 adaptor protein [K16513]
  PRKG2 (102269763): protein kinase, cGMP-dependent, type II [K19477; EC 2.7.11.12]
  102270503: cGMP-dependent protein kinase 2-like [K19477; EC 2.7.11.12]
  PRKCB (102274116): protein kinase C beta type isoform X1 [K19662; EC 2.7.11.13]
  PRKCG (102265831): protein kinase C gamma type [K19663; EC 2.7.11.13]
  PER1 (102276742): period circadian protein 1 [K21944]
  PER3 (102273031): period circadian protein 3 [K21945]

The pathway described above: Circadian entrainment - Bos mutus (wild yak)
KEGG pathway bom04713
Class: Organismal Systems > Environmental adaptation
